Gluconeogenesis in Elizabethkingia anophelis NUHP1

Genome GCF_000495935.2 (Bacteroidota); 2 of 6 orthologous groups present.

- PckA, Phosphoenolpyruvate carboxykinase, ATP-dependent (COG1866; EC 4.1.1.49): BD94_RS18575 (WP_021348614.1, 527 aa)
- Fbp, Fructose-1,6-bisphosphatase (COG0158; EC 3.1.3.11): BD94_RS15035 (WP_024566175.1, 340 aa)
Not found in this genome: PpsA (COG0574), PckG (COG1274), FbpC (COG3855), SuhB (COG0483)
